Fructose metabolism

Organism: Caenorhabditis elegans
Source: Reactome R-CEL-5652084; GO: fructose metabolic process (GO:0006000)

Inferred computationally, by protein orthology, from the curated human pathway; names of forms and residue numbers follow that pathway's proteins.

Part of: Carbohydrate metabolism
Child pathways:
- Fructose catabolism
- Fructose biosynthesis

PMID: 25639270, 23493538, 23493540, 13093749, 14401391, 26199742, 5823111, 8213607, 24666553, 18220710

Genes (sub-pathways included) (7): C13B9.2, R04B5.5, W02H5.8, Y39G8B.1, aldo-1, alh-1, alh-2